# Protein homeostasis > protein quality control > ER Quality Control (ERQC) machinery > BiP chaperone system > co-chaperone (ERdj7)

Organism: Durio zibethinus
Source: MapMan bin assignment (PLAZA 5.0)

Genes assigned to this bin (2):
- Duzib192G0925
- Duzib235G0297

Identifier: 19.1.1.2.4
Parent bin: Protein homeostasis > protein quality control > ER Quality Control (ERQC) machinery > BiP chaperone system
